Pathway: Fatty acid degradation - Bacillus weihaiensis
KEGG pathway bwh00071
Organism: Bacillus weihaiensis (Prokaryotes > Bacteria > Bacilli > Bacillus)
The steps and any description are KEGG's general ones. This genome's genes are matched to them by orthology.
Class: Metabolism > Lipid metabolism

beta-Oxidation (module M00087, complete in this genome):
1) Palmitoyl-CoA => trans-Hexadec-2-enoyl-CoA. Palmitoyl-CoA + FAD <=> trans-Hexadec-2-enoyl-CoA + FADH2 (R01279, EC 1.3.8.7). Catalysed by acyl-CoA dehydrogenase: A9C19_12520.
2) trans-Hexadec-2-enoyl-CoA <=> (S)-3-Hydroxyhexadecanoyl-CoA. (S)-3-Hydroxyhexadecanoyl-CoA <=> trans-Hexadec-2-enoyl-CoA + H2O (R04738, EC 4.2.1.17). Catalysed by enoyl-CoA hydratase: A9C19_04975.
3) (S)-3-Hydroxyhexadecanoyl-CoA <=> 3-Oxopalmitoyl-CoA. (S)-3-Hydroxyhexadecanoyl-CoA + NAD+ <=> 3-Oxopalmitoyl-CoA + NADH + H+ (R04737, EC 1.1.1.35). Catalysed by 3-hydroxyacyl-CoA dehydrogenase: A9C19_02785.
4) 3-Oxopalmitoyl-CoA <=> Tetradecanoyl-CoA + Acetyl-CoA. Tetradecanoyl-CoA + Acetyl-CoA <=> CoA + 3-Oxopalmitoyl-CoA (R03991, EC 2.3.1.16). Catalysed by acetyl-CoA acyltransferase: A9C19_02790.
5) Tetradecanoyl-CoA => trans-Tetradec-2-enoyl-CoA. Tetradecanoyl-CoA + FAD <=> trans-Tetradec-2-enoyl-CoA + FADH2 (R03990, EC 1.3.8.7). Catalysed by acyl-CoA dehydrogenase: A9C19_12520.
6) trans-Tetradec-2-enoyl-CoA <=> (S)-3-Hydroxytetradecanoyl-CoA. (S)-3-Hydroxytetradecanoyl-CoA <=> trans-Tetradec-2-enoyl-CoA + H2O (R04740, EC 4.2.1.17). Catalysed by enoyl-CoA hydratase: A9C19_04975.
7) (S)-3-Hydroxytetradecanoyl-CoA <=> 3-Oxotetradecanoyl-CoA. (S)-3-Hydroxytetradecanoyl-CoA + NAD+ <=> 3-Oxotetradecanoyl-CoA + NADH (R04739, EC 1.1.1.35). Catalysed by 3-hydroxyacyl-CoA dehydrogenase: A9C19_02785.
8) 3-Oxotetradecanoyl-CoA <=> Lauroyl-CoA + Acetyl-CoA. Lauroyl-CoA + Acetyl-CoA <=> CoA + 3-Oxotetradecanoyl-CoA (R03858, EC 2.3.1.16). Catalysed by acetyl-CoA acyltransferase: A9C19_02790.
9) Lauroyl-CoA => 2-trans-Dodecenoyl-CoA. Lauroyl-CoA + FAD <=> 2-trans-Dodecenoyl-CoA + FADH2 (R03857, EC 1.3.8.7). Catalysed by acyl-CoA dehydrogenase: A9C19_12520.
10) 2-trans-Dodecenoyl-CoA <=> (S)-3-Hydroxydodecanoyl-CoA. (S)-3-Hydroxydodecanoyl-CoA <=> 2-trans-Dodecenoyl-CoA + H2O (R04170, EC 4.2.1.17). Catalysed by enoyl-CoA hydratase: A9C19_04975.
11) (S)-3-Hydroxydodecanoyl-CoA <=> 3-Oxododecanoyl-CoA. (S)-3-Hydroxydodecanoyl-CoA + NAD+ <=> 3-Oxododecanoyl-CoA + NADH + H+ (R04741, EC 1.1.1.35). Catalysed by 3-hydroxyacyl-CoA dehydrogenase: A9C19_02785.
12) 3-Oxododecanoyl-CoA <=> Decanoyl-CoA + Acetyl-CoA. Decanoyl-CoA + Acetyl-CoA <=> CoA + 3-Oxododecanoyl-CoA (R04742, EC 2.3.1.16). Catalysed by acetyl-CoA acyltransferase: A9C19_02790.
13) Decanoyl-CoA => trans-Dec-2-enoyl-CoA. Decanoyl-CoA + FAD <=> trans-Dec-2-enoyl-CoA + FADH2 (R04754, EC 1.3.8.7). Catalysed by acyl-CoA dehydrogenase: A9C19_12520.
14) trans-Dec-2-enoyl-CoA <=> (S)-Hydroxydecanoyl-CoA. (S)-Hydroxydecanoyl-CoA <=> trans-Dec-2-enoyl-CoA + H2O (R04744, EC 4.2.1.17). Catalysed by enoyl-CoA hydratase: A9C19_04975.
15) (S)-Hydroxydecanoyl-CoA <=> 3-Oxodecanoyl-CoA. (S)-Hydroxydecanoyl-CoA + NAD+ <=> 3-Oxodecanoyl-CoA + NADH + H+ (R04743, EC 1.1.1.35). Catalysed by 3-hydroxyacyl-CoA dehydrogenase: A9C19_02785.
16) 3-Oxodecanoyl-CoA <=> Octanoyl-CoA + Acetyl-CoA. Octanoyl-CoA + Acetyl-CoA <=> CoA + 3-Oxodecanoyl-CoA (R03778, EC 2.3.1.16). Catalysed by acetyl-CoA acyltransferase: A9C19_02790.
17) Octanoyl-CoA => trans-Oct-2-enoyl-CoA. Octanoyl-CoA + FAD <=> trans-Oct-2-enoyl-CoA + FADH2 (R03777, EC 1.3.8.7). Catalysed by acyl-CoA dehydrogenase: A9C19_12520.
18) trans-Oct-2-enoyl-CoA <=> (S)-3-Hydroxyoctanoyl-CoA. (S)-3-Hydroxyoctanoyl-CoA <=> trans-Oct-2-enoyl-CoA + H2O (R04746, EC 4.2.1.17). Catalysed by enoyl-CoA hydratase: A9C19_04975.
19) (S)-3-Hydroxyoctanoyl-CoA <=> 3-Oxooctanoyl-CoA. (S)-3-Hydroxyoctanoyl-CoA + NAD+ <=> 3-Oxooctanoyl-CoA + NADH + H+ (R04745, EC 1.1.1.35). Catalysed by 3-hydroxyacyl-CoA dehydrogenase: A9C19_02785.
20) 3-Oxooctanoyl-CoA <=> Hexanoyl-CoA + Acetyl-CoA. Hexanoyl-CoA + Acetyl-CoA <=> CoA + 3-Oxooctanoyl-CoA (R04747, EC 2.3.1.16). Catalysed by acetyl-CoA acyltransferase: A9C19_02790.
21) Hexanoyl-CoA => trans-Hex-2-enoyl-CoA. Hexanoyl-CoA + FAD <=> trans-Hex-2-enoyl-CoA + FADH2 (R04751, EC 1.3.8.1, 1.3.8.7). Catalysed by butyryl-CoA dehydrogenase: A9C19_00470; acyl-CoA dehydrogenase: A9C19_12520.
22) trans-Hex-2-enoyl-CoA <=> (S)-Hydroxyhexanoyl-CoA. Reaction R04749. No gene is listed for this step.
23) (S)-Hydroxyhexanoyl-CoA <=> 3-Oxohexanoyl-CoA. (S)-Hydroxyhexanoyl-CoA + NAD+ <=> 3-Oxohexanoyl-CoA + NADH + H+ (R04748, EC 1.1.1.35). Catalysed by 3-hydroxyacyl-CoA dehydrogenase: A9C19_02785.
24) 3-Oxohexanoyl-CoA <=> Butanoyl-CoA + Acetyl-CoA. Acetyl-CoA + Butanoyl-CoA <=> CoA + 3-Oxohexanoyl-CoA (R01177, EC 2.3.1.16, 2.3.1.9). Catalysed by acetyl-CoA C-acetyltransferase: A9C19_00455, A9C19_15235; acetyl-CoA acyltransferase: A9C19_02790.
25) Butanoyl-CoA => Crotonoyl-CoA. Butanoyl-CoA + FAD <=> FADH2 + Crotonoyl-CoA (R01175, EC 1.3.8.1, 1.3.8.7). Catalysed by butyryl-CoA dehydrogenase: A9C19_00470; acyl-CoA dehydrogenase: A9C19_12520.
26) Crotonoyl-CoA <=> (S)-3-Hydroxybutanoyl-CoA. (S)-3-Hydroxybutanoyl-CoA <=> Crotonoyl-CoA + H2O (R03026, EC 4.2.1.17). Catalysed by enoyl-CoA hydratase: A9C19_04975.
27) (S)-3-Hydroxybutanoyl-CoA <=> Acetoacetyl-CoA. (S)-3-Hydroxybutanoyl-CoA + NAD+ <=> Acetoacetyl-CoA + NADH + H+ (R01975, EC 1.1.1.35). Catalysed by 3-hydroxyacyl-CoA dehydrogenase: A9C19_02785.
28) Acetoacetyl-CoA <=> Acetyl-CoA. 2 Acetyl-CoA <=> CoA + Acetoacetyl-CoA (R00238, EC 2.3.1.16, 2.3.1.9). Catalysed by acetyl-CoA C-acetyltransferase: A9C19_00455, A9C19_15235; acetyl-CoA acyltransferase: A9C19_02790.

Further reactions:
* Hexadecanoic acid <=> Palmitoyl-CoA. ATP + Hexadecanoic acid + CoA <=> AMP + Palmitoyl-CoA + Diphosphate (R01280, EC 6.2.1.3). Catalysed by long-chain-fatty-acid---CoA ligase: A9C19_15340, A9C19_04965, A9C19_12510.
* Primary alcohol <=> Aldehyde. Primary alcohol + NAD+ <=> Aldehyde + NADH + H+ (R00623, EC 1.1.1.1). Catalysed by S-(hydroxymethyl)glutathione dehydrogenase / alcohol dehydrogenase: A9C19_10680.
* Aldehyde <=> Fatty acid. Aldehyde + NAD+ + H2O <=> Fatty acid + NADH + H+ (R00631, EC 1.2.1.3). Catalysed by aldehyde dehydrogenase (NAD+): A9C19_02480.

Compounds on the reference map, across all species:
CoA; Acetyl-CoA; Aldehyde; Butanoyl-CoA; Palmitoyl-CoA; Fatty acid; Primary alcohol; Acyl-carrier protein; Hexadecanoic acid; Acetoacetyl-CoA; Reduced rubredoxin; Oxidized rubredoxin; Glutarate; Hexadecanal; Glutaryl-CoA; Long-chain fatty acid; 1-Hexadecanol; Crotonoyl-CoA; (S)-3-Hydroxybutanoyl-CoA; Alkane; Lauroyl-CoA; Octanoyl-CoA; Tetradecanoyl-CoA; L-Palmitoylcarnitine; 2-trans-Dodecenoyl-CoA; omega-Hydroxy fatty acid; (R)-3-Hydroxybutanoyl-CoA; alpha-Hydroxy fatty acid; (S)-3-Hydroxyhexadecanoyl-CoA; 3-Oxopalmitoyl-CoA; (S)-3-Hydroxytetradecanoyl-CoA; 3-Oxotetradecanoyl-CoA; (S)-3-Hydroxydodecanoyl-CoA; 3-Oxododecanoyl-CoA; (S)-Hydroxydecanoyl-CoA; 3-Oxodecanoyl-CoA; (S)-3-Hydroxyoctanoyl-CoA; 3-Oxooctanoyl-CoA; (S)-Hydroxyhexanoyl-CoA; 3-Oxohexanoyl-CoA; Hexanoyl-CoA; trans-Hex-2-enoyl-CoA; trans-Hexadec-2-enoyl-CoA; trans-Tetradec-2-enoyl-CoA; Decanoyl-CoA; trans-Dec-2-enoyl-CoA; trans-Oct-2-enoyl-CoA; trans,cis-Lauro-2,6-dienoyl-CoA; cis,cis-3,6-Dodecadienoyl-CoA; Long-chain acyl-[acyl-carrier protein]

Modules complete in this genome:
* beta-Oxidation, acyl-CoA synthesis (M00086)
* beta-Oxidation (M00087)

Related pathways:
* Citrate cycle (TCA cycle); Fatty acid biosynthesis; Glycerolipid metabolism; Glyoxylate and dicarboxylate metabolism; Butanoate metabolism
